L-arabinose degradation via L-ribulose in Hymenobacter taeanensis

Class: Carbohydrate degradation. Proteins placed by automatic annotation (unreviewed entries).

Sub-pathway: D-xylulose 5-phosphate from L-arabinose (bacterial route)
Step 1 of 3: L-arabinose isomerase (EC 5.3.1.4). Genes: araA (HMJ29_15215, A0A6M6BM67)
  beta-L-arabinopyranose = L-ribulose [RHEA:14821]
Step 2 of 3: ribulokinase (EC 2.7.1.16). Genes: araB (HMJ29_15205, A0A6M6BL70)
  L-ribulose + ATP = L-ribulose 5-phosphate + ADP + H(+) [RHEA:22072]
  D-ribulose + ATP = D-ribulose 5-phosphate + ADP + H(+) [RHEA:17601]
